Arginine biosynthesis - Stenotrophomonas geniculata
KEGG pathway sgen00220
Organism: Stenotrophomonas geniculata (Prokaryotes > Bacteria > other Gammaproteobacteria > Stenotrophomonas)
Projected from a reference pathway through KEGG orthologs, so not all of it need apply to this organism.
Class: Metabolism > Amino acid metabolism

Arginine biosynthesis, glutamate => acetylcitrulline => arginine (module M00845, complete in this genome):
1. L-Glutamate => N-Acetyl-L-glutamate. Acetyl-CoA + L-Glutamate <=> CoA + N-Acetyl-L-glutamate (R00259, EC 2.3.1.1). Catalysed by bifunctional N-acetylglutamate synthase/kinase: RKE57_14260.
2. N-Acetyl-L-glutamate => N-Acetyl-L-glutamate 5-phosphate. ATP + N-Acetyl-L-glutamate <=> ADP + N-Acetyl-L-glutamate 5-phosphate (R02649, EC 2.7.2.8). Catalysed by bifunctional N-acetylglutamate synthase/kinase: RKE57_14260.
3. N-Acetyl-L-glutamate 5-phosphate => N-Acetyl-L-glutamate 5-semialdehyde. N-Acetyl-L-glutamate 5-semialdehyde + Orthophosphate + NADP+ <=> N-Acetyl-L-glutamate 5-phosphate + NADPH + H+ (R03443, EC 1.2.1.38). Catalysed by N-acetyl-gamma-glutamyl-phosphate reductase: argC (RKE57_14250).
4. N-Acetyl-L-glutamate 5-semialdehyde => N-Acetylornithine. N-Acetylornithine + 2-Oxoglutarate <=> N-Acetyl-L-glutamate 5-semialdehyde + L-Glutamate (R02283, EC 2.6.1.11). Catalysed by acetylornithine/N-succinyldiaminopimelate aminotransferase: RKE57_17170.
5. N-Acetylornithine + Carbamoyl phosphate => N-Acetyl-L-citrulline. Carbamoyl phosphate + N-Acetylornithine <=> Orthophosphate + N-Acetyl-L-citrulline (R07245, EC 2.1.3.9). Catalysed by N-acetylornithine carbamoyltransferase: RKE57_14275.
6. N-Acetyl-L-citrulline => L-Citrulline. N-Acetyl-L-citrulline + H2O <=> Acetate + L-Citrulline (R09107, EC 3.5.1.16). Catalysed by acetylornithine deacetylase: RKE57_14265.
7. L-Citrulline + L-Aspartate => N-(L-Arginino)succinate. ATP + L-Citrulline + L-Aspartate <=> AMP + Diphosphate + N-(L-Arginino)succinate (R01954, EC 6.3.4.5). Catalysed by argininosuccinate synthase: RKE57_14270.
8. N-(L-Arginino)succinate => L-Arginine + Fumarate. N-(L-Arginino)succinate <=> Fumarate + L-Arginine (R01086, EC 4.3.2.1). Catalysed by argininosuccinate lyase: argH (RKE57_14245).

Ornithine-ammonia cycle (module M00978, partly present):
1. Ammonia => L-Glutamine. ATP + L-Glutamate + Ammonia <=> ADP + Orthophosphate + L-Glutamine (R00253, EC 6.3.1.2). Catalysed by glutamine synthetase: glnA (RKE57_00375), RKE57_07160.
2. L-Glutamine => Carbamoyl phosphate. 2 ATP + L-Glutamine + HCO3- + H2O <=> 2 ADP + Orthophosphate + L-Glutamate + Carbamoyl phosphate (R00575, EC 6.3.5.5). Catalysed by carbamoyl-phosphate synthase large subunit: carB (RKE57_09620); carbamoyl-phosphate synthase small subunit: carA (RKE57_09615).
3. Carbamoyl phosphate => L-Citrulline. Reaction R01398. No gene is listed for this step.
4. L-Citrulline => N-(L-Arginino)succinate. Reaction R01954 (RKE57_14270), as in step 7 of module M00845.
5. N-(L-Arginino)succinate => L-Arginine. Reaction R01086 (argH), as in step 8 of module M00845.
6. L-Arginine => CO2 + Ammonia. Reaction R13308. No gene is listed for this step.

Further reactions:
* N-Acetylornithine => L-Ornithine. N-Acetylornithine + H2O <=> Acetate + L-Ornithine (R00669, EC 3.5.1.16). Catalysed by acetylornithine deacetylase: RKE57_14265.
* L-Arginine => L-Ornithine + Urea. L-Arginine + H2O <=> L-Ornithine + Urea (R00551, EC 3.5.3.1). Catalysed by arginase: rocF (RKE57_01025).
* L-Glutamate <=> Ammonia. L-Glutamate + NAD+ + H2O <=> 2-Oxoglutarate + Ammonia + NADH + H+ (R00243, EC 1.4.1.2). Catalysed by glutamate dehydrogenase: RKE57_13640.
* L-Glutamine => Ammonia. L-Glutamine + H2O <=> L-Glutamate + Ammonia (R00256, EC 6.3.5.5). Catalysed by carbamoyl-phosphate synthase large subunit: carB; carbamoyl-phosphate synthase small subunit: carA.
* 2-Oxoglutarate => L-Glutamate. L-Alanine + 2-Oxoglutarate <=> Pyruvate + L-Glutamate (R00258, EC 2.6.1.2). Catalysed by alanine-synthesizing transaminase: RKE57_17555.

Modules complete in this genome:
* Ornithine biosynthesis, glutamate => ornithine (M00028)
* Arginine biosynthesis, glutamate => acetylcitrulline => arginine (M00845)
